A KEGG organism pathway
Organism: Dickeya parazeae (Prokaryotes > Bacteria > Enterobacteria > Dickeya)
Projected from a reference pathway through KEGG orthologs, so not all of it need apply to this organism.

Genes:
- Dd586_0952: DNA mismatch repair protein MutS [K03555]
- Dd586_3645: DNA mismatch repair protein MutL [K03572]
- Dd586_0896: DNA mismatch repair endonuclease mutH [K03573]
- Dd586_3868: DNA helicase II [K03657; EC 5.6.2.4]
- Dd586_2253: Exodeoxyribonuclease I [K01141; EC 3.1.11.1]
- Dd586_3048: exodeoxyribonuclease VII, large subunit [K03601; EC 3.1.11.6]
- Dd586_1017: exodeoxyribonuclease VII, small subunit [K03602; EC 3.1.11.6]
- Dd586_0639: single-stranded-DNA-specific exonuclease RecJ [K07462; EC 3.1.-.-]
- Dd586_3451: single-strand binding protein [K03111]
- Dd586_0944: DNA polymerase III, alpha subunit [K02337; EC 2.7.7.7]
- Dd586_0002: DNA polymerase III, beta subunit [K02338; EC 2.7.7.7]
- Dd586_1061: DNA polymerase III, subunits gamma and tau [K02343; EC 2.7.7.7]
- Dd586_1141: DNA polymerase III, delta subunit [K02340; EC 2.7.7.7]
- Dd586_1592: DNA polymerase III, delta prime subunit [K02341; EC 2.7.7.7]
- Dd586_3156: DNA polymerase III, epsilon subunit [K02342; EC 2.7.7.7]
- Dd586_2182: DNA polymerase II beta subunit [K02345; EC 2.7.7.7]
- Dd586_0390: DNA-directed DNA polymerase [K02339; EC 2.7.7.7]
- Dd586_0618: DNA polymerase III psi subunit [K02344; EC 2.7.7.7]
- Dd586_3342: DNA ligase, NAD-dependent [K01972; EC 6.5.1.2]
- Dd586_4112: DNA ligase (NAD(+)) [K01972; EC 6.5.1.2]
- Dd586_3777: D12 class N6 adenine-specific DNA methyltransferase [K06223; EC 2.1.1.72]
- Dd586_3798: DNA adenine methylase [K06223; EC 2.1.1.72]

Name of this pathway: Mismatch repair - Dickeya parazeae
KEGG pathway ddc03430
Class: Genetic Information Processing > Replication and repair

DNA mismatch repair (MMR) is a highly conserved biological pathway that plays a key role in maintaining genomic stability. MMR corrects DNA mismatches generated during DNA replication, thereby preventing mutations from becoming permanent in dividing cells. MMR also suppresses homologous recombination and was recently shown to play a role in DNA damage signaling. Defects in MMR are associated with genome-wide instability, predisposition to certain types of cancer including HNPCC, resistance to certain chemotherapeutic agents, and abnormalities in meiosis and sterility in mammalian systems. The Escherichia coli MMR pathway has been extensively studied and is well characterized. In E. coli, the mismatch-activated MutS-MutL-ATP complex licenses MutH to incise the nearest unmethylated GATC sequence. UvrD and an exonuclease generate a gap. This gap is filled by pol III and DNA ligase. The GATC sites are then methylated by Dam. Several human MMR proteins have been identified based on their homology to E. coli MMR proteins. These include human homologs of MutS and MutL. Although E. coli MutS and MutL proteins are homodimers, human MutS and MutL homologs are heterodimers. The role of hemimethylated dGATC sites as a signal for strand discrimination is not conserved from E. coli to human. Human MMR is presumed to be nick-directed in vivo, and is thought to discriminate daughter and template strands using a strand-specific nick.
